A KEGG organism pathway
Organism: Streptomyces glaucescens (Prokaryotes > Bacteria > Actinomycetota > Streptomyces)
Derived from the reference map by orthology, which does not show that the pathway is active here.

Reaction sequence 1:
1) L-Ornithine <=> L-Glutamate 5-semialdehyde. L-Ornithine + 2-Oxoglutarate <=> L-Glutamate 5-semialdehyde + L-Glutamate (R00667, EC 2.6.1.13). Catalysed by ornithine--oxo-acid transaminase: rocD1 (SGLAU_04890), rocD2 (SGLAU_20805), SGLAU_28310.
2) L-Glutamate 5-semialdehyde <=> (S)-1-Pyrroline-5-carboxylate. L-Glutamate 5-semialdehyde <=> (S)-1-Pyrroline-5-carboxylate + H2O (R03314). Non-enzymatic.
3) (S)-1-Pyrroline-5-carboxylate <=> L-Proline. L-Proline + NAD+ <=> (S)-1-Pyrroline-5-carboxylate + NADH + H+ (R01248, EC 1.5.1.2). Catalysed by pyrroline-5-carboxylate reductase: proC (SGLAU_19065). Alternatively: L-Proline + NADP+ <=> (S)-1-Pyrroline-5-carboxylate + NADPH + H+ (R01251, EC 1.5.1.2). Catalysed by pyrroline-5-carboxylate reductase: proC.
4) L-Proline => (S)-1-Pyrroline-5-carboxylate. L-Proline + Quinone <=> (S)-1-Pyrroline-5-carboxylate + Hydroquinone (R01253, EC 1.5.5.2). Catalysed by proline dehydrogenase: SGLAU_23700.

Reaction sequence 2:
1) L-Glutamate => L-Glutamyl 5-phosphate. ATP + L-Glutamate <=> ADP + L-Glutamyl 5-phosphate (R00239, EC 2.7.2.11). Catalysed by glutamate 5-kinase: proB (SGLAU_11835).
2) L-Glutamyl 5-phosphate => L-Glutamate 5-semialdehyde. L-Glutamate 5-semialdehyde + Orthophosphate + NADP+ <=> L-Glutamyl 5-phosphate + NADPH + H+ (R03313, EC 1.2.1.41). Catalysed by glutamate-5-semialdehyde dehydrogenase: proA (SGLAU_11825).
3) L-Glutamate 5-semialdehyde <=> (S)-1-Pyrroline-5-carboxylate. L-Glutamate 5-semialdehyde <=> (S)-1-Pyrroline-5-carboxylate + H2O (R03314). Non-enzymatic.
4) (S)-1-Pyrroline-5-carboxylate <=> L-Proline. Reaction R01251 (proC), as in step 3 of reaction sequence 1.

Reaction sequence 3 (genes listed for only part of it):
1) Putrescine => N-Acetylputrescine. Reaction R01156. No gene is listed for this step.
2) N-Acetylputrescine => N4-Acetylaminobutanal. N-Acetylputrescine + H2O + Oxygen <=> N4-Acetylaminobutanal + Ammonia + Hydrogen peroxide (R04025, EC 1.4.3.4). Catalysed by monoamine oxidase: SGLAU_30855.
3) N4-Acetylaminobutanal => 4-Acetamidobutanoate. N4-Acetylaminobutanal + NAD+ + H2O <=> 4-Acetamidobutanoate + NADH + H+ (R05050, EC 1.2.1.3). Catalysed by aldehyde dehydrogenase (NAD+): dhaS (SGLAU_07480), SGLAU_21165, SGLAU_18730.
4) 4-Acetamidobutanoate => 4-Aminobutanoate. Reaction R01987. No gene is listed for this step.

Reaction sequence 4 (genes listed for only part of it):
1) L-Arginine => L-Ornithine. L-Arginine + H2O <=> L-Ornithine + Urea (R00551, EC 3.5.3.1). Catalysed by arginase: SGLAU_30395, SGLAU_27330. Alternatively: L-Arginine + 2 H2O <=> L-Ornithine + CO2 + 2 Ammonia (R13308, EC 3.5.3.27). Catalysed by arginine dihydrolase / ornithine cyclodeaminase: SGLAU_04885.
2) L-Ornithine => Putrescine. Reaction R00670. No gene is listed for this step.

Reaction sequence 5 (genes listed for only part of it):
1) L-Arginine => Agmatine. L-Arginine <=> Agmatine + CO2 (R00566, EC 4.1.1.19). Catalysed by arginine decarboxylase: SGLAU_02590, SGLAU_01910.
2) Agmatine => Putrescine. Reaction R01157. No gene is listed for this step.
3) New starting compound: S-Adenosyl-L-methionine => S-Adenosylmethioninamine. Reaction R00178. No gene is listed for this step.
4) S-Adenosylmethioninamine + Putrescine => Spermidine. S-Adenosylmethioninamine + Putrescine <=> 5'-Methylthioadenosine + Spermidine (R01920, EC 2.5.1.16). Catalysed by spermidine synthase: speE (SGLAU_18150).

Further reactions:
  L-Arginine <=> Guanidinoacetate. L-Arginine + Glycine <=> L-Ornithine + Guanidinoacetate (R00565, EC 2.1.4.1). Catalysed by glycine amidinotransferase: strB2 (SGLAU_01210), SGLAU_27745.
  L-Glutamate 5-semialdehyde => L-Glutamate. L-Glutamate 5-semialdehyde + NADP+ + H2O <=> L-Glutamate + NADPH + H+ (R13148, EC 1.2.1.88). Catalysed by 1-pyrroline-5-carboxylate dehydrogenase: SGLAU_23705.
  N(omega)-Hydroxyarginine => Nitric oxide. 2 N(omega)-Hydroxyarginine + Reduced flavodoxin + 2 Oxygen <=> 2 L-Citrulline + 2 Nitric oxide + Oxidized flavodoxin + 2 H2O (R11713, EC 1.14.14.47). Catalysed by nitric-oxide synthase, bacterial: SGLAU_31445.
  4-Guanidinobutanamide => 4-Guanidinobutanoate. 4-Guanidinobutanamide + H2O <=> 4-Guanidinobutanoate + Ammonia (R03180, EC 3.5.1.4). Catalysed by amidase: SGLAU_29180, amiA2 (SGLAU_29375).
  4-Aminobutanoate => 4-Guanidinobutanoate. L-Arginine + 4-Aminobutanoate <=> L-Ornithine + 4-Guanidinobutanoate (R01989, EC 2.1.4.1). Catalysed by glycine amidinotransferase: strB2, SGLAU_27745.
  L-Arginine => N(omega)-Hydroxyarginine. 2 L-Arginine + 2 Reduced flavodoxin + 2 Oxygen <=> 2 N(omega)-Hydroxyarginine + 2 Oxidized flavodoxin + 2 H2O (R11712, EC 1.14.14.47). Catalysed by nitric-oxide synthase, bacterial: SGLAU_31445.
  Agmatine => N-Carbamoylputrescine. Agmatine + H2O <=> N-Carbamoylputrescine + Ammonia (R01416, EC 3.5.3.12). Catalysed by agmatine deiminase: aguA1 (SGLAU_23745).
  4-Aminobutyraldehyde => 4-Aminobutanoate. 4-Aminobutyraldehyde + NADP+ + H2O <=> 4-Aminobutanoate + NADPH + H+ (R01986, EC 1.2.1.3). Catalysed by aldehyde dehydrogenase (NAD+): dhaS, SGLAU_21165, SGLAU_18730.
  4-Aminobutyraldehyde => 4-Aminobutanoate. 4-Aminobutyraldehyde + NAD+ + H2O <=> 4-Aminobutanoate + NADH + H+ (R02549, EC 1.2.1.3). Catalysed by aldehyde dehydrogenase (NAD+): dhaS, SGLAU_21165, SGLAU_18730.
  Putrescine => N-Acetylputrescine. Acetyl-CoA + Putrescine <=> CoA + N-Acetylputrescine (R01154, EC 2.3.1.57). Catalysed by diamine N-acetyltransferase: SGLAU_15485.
  Putrescine => 4-Aminobutyraldehyde. Putrescine + 2-Oxoglutarate <=> 4-Aminobutyraldehyde + L-Glutamate (R01155, EC 2.6.1.82). Catalysed by putrescine aminotransferase: SGLAU_31470.
  Creatinine => N-Methylhydantoin. Creatinine + H2O <=> N-Methylhydantoin + Ammonia (R02922, EC 3.5.4.21). Catalysed by cytosine/creatinine deaminase: SGLAU_19930.
  L-Glutamate 5-semialdehyde => L-Glutamate. L-Glutamate 5-semialdehyde + NAD+ + H2O <=> L-Glutamate + NADH + H+ (R00245, EC 1.2.1.88). Catalysed by 1-pyrroline-5-carboxylate dehydrogenase: SGLAU_23705.
  (S)-1-Pyrroline-5-carboxylate => L-Glutamate. (S)-1-Pyrroline-5-carboxylate + NAD+ + 2 H2O <=> L-Glutamate + NADH + H+ (R00707, EC 1.2.1.88). Catalysed by 1-pyrroline-5-carboxylate dehydrogenase: SGLAU_23705.
  L-1-Pyrroline-3-hydroxy-5-carboxylate => Hydroxyproline. Hydroxyproline + NAD+ <=> L-1-Pyrroline-3-hydroxy-5-carboxylate + NADH + H+ (R03291, EC 1.5.1.2). Catalysed by pyrroline-5-carboxylate reductase: proC.
  L-1-Pyrroline-3-hydroxy-5-carboxylate => Hydroxyproline. Hydroxyproline + NADP+ <=> L-1-Pyrroline-3-hydroxy-5-carboxylate + NADPH + H+ (R03293, EC 1.5.1.2). Catalysed by pyrroline-5-carboxylate reductase: proC.
  L-4-Hydroxyglutamate semialdehyde => L-erythro-4-Hydroxyglutamate. L-erythro-4-Hydroxyglutamate + NADH + H+ <=> L-4-Hydroxyglutamate semialdehyde + NAD+ + H2O (R05051, EC 1.2.1.88). Catalysed by 1-pyrroline-5-carboxylate dehydrogenase: SGLAU_23705.
  L-erythro-4-Hydroxyglutamate => (4R)-4-Hydroxy-2-oxoglutarate. L-erythro-4-Hydroxyglutamate + 2-Oxoglutarate <=> (4R)-4-Hydroxy-2-oxoglutarate + L-Glutamate (R05052, EC 2.6.1.1). Catalysed by aspartate aminotransferase: SGLAU_04510, aspC (SGLAU_19980).
  L-1-Pyrroline-3-hydroxy-5-carboxylate => L-erythro-4-Hydroxyglutamate. L-1-Pyrroline-3-hydroxy-5-carboxylate + NAD+ + 2 H2O <=> L-erythro-4-Hydroxyglutamate + NADH + H+ (R04444, EC 1.2.1.88). Catalysed by 1-pyrroline-5-carboxylate dehydrogenase: SGLAU_23705.
  L-1-Pyrroline-3-hydroxy-5-carboxylate => L-erythro-4-Hydroxyglutamate. L-1-Pyrroline-3-hydroxy-5-carboxylate + NADP+ + 2 H2O <=> L-erythro-4-Hydroxyglutamate + NADPH + H+ (R04445, EC 1.2.1.88). Catalysed by 1-pyrroline-5-carboxylate dehydrogenase: SGLAU_23705.
  L-Proline <=> D-Proline (R01255, EC 5.1.1.4). Catalysed by proline racemase: SGLAU_01415.
  D-Proline => 1-Pyrroline-2-carboxylate. D-Proline + Oxygen <=> 1-Pyrroline-2-carboxylate + Hydrogen peroxide (R02894, EC 1.4.3.3). Catalysed by D-amino-acid oxidase: SGLAU_28175.
  L-Ornithine <=> L-Proline. L-Ornithine <=> L-Proline + Ammonia (R00671, EC 4.3.1.12). Catalysed by arginine dihydrolase / ornithine cyclodeaminase: SGLAU_04885.

Other genes on the map:
  gbh (SGLAU_12625): Guanidinobutyrase [K25365; EC 3.5.3.7, 3.5.3.10]

The pathway described above: Arginine and proline metabolism - Streptomyces glaucescens
KEGG pathway sgu00330
Class: Metabolism > Amino acid metabolism

Modules complete in this genome:
  GABA biosynthesis, eukaryotes, putrescine => GABA (M00135)
  Proline biosynthesis, glutamate => proline (M00015)
  Proline degradation, proline => glutamate (M00970)
  Proline metabolism (M00972)
